# Protein translocation > nucleus > nucleocytoplasmic transport > nuclear pore complex (NPC) > central subcomplex > nucleoporin (NUP62)

Organism: Oryza sativa Kitaake
Source: MapMan bin assignment (PLAZA 5.0)

Genes assigned to this bin (1):
- OsKitaake01g405000

Identifier: 23.5.1.1.6.2
Parent bin: Protein translocation > nucleus > nucleocytoplasmic transport > nuclear pore complex (NPC) > central subcomplex
